Guanine degradation in Agrobacterium tumefaciens str. B6

Class: Purine metabolism. Proteins placed by automatic annotation (unreviewed entries).

Sub-pathway: xanthine from guanine
Step 1 of 1: guanine deaminase (EC 3.5.4.3). Genes: guaD (AGR4A_Cc230018, A0A822UZI5)
  guanine + H2O + H(+) = xanthine + NH4(+) [RHEA:14665]
